L-phenylalanine biosynthesis in Pandoraea anapnoica

Class: Amino-acid biosynthesis. Proteins placed by automatic annotation (unreviewed entries).

Sub-pathway: phenylpyruvate from prephenate
Step 1 of 1: prephenate dehydratase (EC 4.2.1.51); chorismate mutase (EC 5.4.99.5). Genes: pheA (PAN31117_02814, A0A5E5A335)
  prephenate + H(+) = 3-phenylpyruvate + CO2 + H2O [RHEA:21648]
  chorismate = prephenate [RHEA:13897]
